L-tyrosine biosynthesis in Nonomuraea rhodomycinica

Class: Amino-acid biosynthesis. Proteins placed by automatic annotation (unreviewed entries).

Sub-pathway: (4-hydroxyphenyl)pyruvate from prephenate (NAD(+) route)
Step 1 of 1: prephenate dehydrogenase (EC 1.3.1.12). Genes: HT134_06070 (A0A7Y6IKZ7)
  prephenate + NAD(+) = 3-(4-hydroxyphenyl)pyruvate + CO2 + NADH [RHEA:13869]
